# RNA biosynthesis > RNA polymerase II-dependent transcription > transcription co-activation > TAF module shared with SAGA/TFIId complexes > component TAF6

Organism: Cucumis sativus
Source: MapMan bin assignment (MapMan store resource 536)

Genes assigned to this bin (3):
- csav3_3g004570
- csav3_6g037540
- csav3_7g003000

Identifier: 15.3.4.1.2
Parent bin: RNA biosynthesis > RNA polymerase II-dependent transcription > transcription co-activation > TAF module shared with SAGA/TFIId complexes
